A KEGG organism pathway
Organism: Streptomyces pluripotens (Prokaryotes > Bacteria > Actinomycetota > Streptomyces)
Projected from a reference pathway through KEGG orthologs, so not all of it need apply to this organism.

Reaction sequence 1
Step 1: 5-Phospho-alpha-D-ribose 1-diphosphate <=> 1-(5-Phospho-D-ribosyl)-ATP. 1-(5-Phospho-D-ribosyl)-ATP + Diphosphate <=> ATP + 5-Phospho-alpha-D-ribose 1-diphosphate (R01071, EC 2.4.2.17). Catalysed by ATP phosphoribosyltransferase: LK06_003935.
Step 2: 1-(5-Phospho-D-ribosyl)-ATP => Phosphoribosyl-AMP. 1-(5-Phospho-D-ribosyl)-ATP + H2O <=> Phosphoribosyl-AMP + Diphosphate (R04035, EC 3.6.1.31). Catalysed by phosphoribosyl-ATP pyrophosphohydrolase: LK06_003940.
Step 3: Phosphoribosyl-AMP => 5-(5-Phospho-D-ribosylaminoformimino)-1-(5-phosphoribosyl)-imidazole-4-carboxamide. Phosphoribosyl-AMP + H2O <=> 5-(5-Phospho-D-ribosylaminoformimino)-1-(5-phosphoribosyl)-imidazole-4-carboxamide (R04037, EC 3.5.4.19). Catalysed by phosphoribosyl-AMP cyclohydrolase: LK06_007095.
Step 4: 5-(5-Phospho-D-ribosylaminoformimino)-1-(5-phosphoribosyl)-imidazole-4-carboxamide <=> N-(5'-Phospho-D-1'-ribulosylformimino)-5-amino-1-(5''-phospho-D-ribosyl)-4-imidazolecarboxamide (R04640, EC 5.3.1.16). Catalysed by phosphoribosyl isomerase A: LK06_007120.
Step 5: N-(5'-Phospho-D-1'-ribulosylformimino)-5-amino-1-(5''-phospho-D-ribosyl)-4-imidazolecarboxamide => D-erythro-1-(Imidazol-4-yl)glycerol 3-phosphate. N-(5'-Phospho-D-1'-ribulosylformimino)-5-amino-1-(5''-phospho-D-ribosyl)-4-imidazolecarboxamide + L-Glutamine <=> D-erythro-1-(Imidazol-4-yl)glycerol 3-phosphate + 1-(5'-Phosphoribosyl)-5-amino-4-imidazolecarboxamide + L-Glutamate (R04558, EC 4.3.2.10). Catalysed by imidazole glycerol-phosphate synthase subunit HisF: LK06_007110; imidazole glycerol-phosphate synthase subunit HisH: LK06_007125.
Step 6: D-erythro-1-(Imidazol-4-yl)glycerol 3-phosphate => 3-(Imidazol-4-yl)-2-oxopropyl phosphate. D-erythro-1-(Imidazol-4-yl)glycerol 3-phosphate <=> 3-(Imidazol-4-yl)-2-oxopropyl phosphate + H2O (R03457, EC 4.2.1.19). Catalysed by imidazoleglycerol-phosphate dehydratase: LK06_007130.
Step 7: 3-(Imidazol-4-yl)-2-oxopropyl phosphate <=> L-Histidinol phosphate. L-Histidinol phosphate + 2-Oxoglutarate <=> 3-(Imidazol-4-yl)-2-oxopropyl phosphate + L-Glutamate (R03243, EC 2.6.1.9). Catalysed by histidinol-phosphate aminotransferase: LK06_031995, LK06_027130, LK06_026235, LK06_006280, LK06_007135, LK06_016070, LK06_000020.
Step 8: L-Histidinol phosphate => L-Histidinol. L-Histidinol phosphate + H2O <=> L-Histidinol + Orthophosphate (R03013, EC 3.1.3.15). Catalysed by histidinol-phosphatase: LK06_022265.
Step 9: L-Histidinol => L-Histidinal. L-Histidinol + NAD+ <=> L-Histidinal + NADH + H+ (R03012, EC 1.1.1.23). Catalysed by histidinol dehydrogenase: LK06_007140.
Step 10: L-Histidinal => L-Histidine. L-Histidinal + H2O + NAD+ <=> L-Histidine + NADH + H+ (R01163, EC 1.1.1.23). Catalysed by histidinol dehydrogenase: LK06_007140.

Reaction sequence 2 (genes listed for only part of it)
Step 1: L-Histidine => Urocanate. L-Histidine <=> Urocanate + Ammonia (R01168, EC 4.3.1.3). Catalysed by histidine ammonia-lyase: LK06_020815.
Step 2: Urocanate => 4-Imidazolone-5-propanoate. 4-Imidazolone-5-propanoate <=> Urocanate + H2O (R02914, EC 4.2.1.49). Catalysed by urocanate hydratase: LK06_012060.
Step 3: 4-Imidazolone-5-propanoate => N-Formimino-L-glutamate. 4-Imidazolone-5-propanoate + H2O <=> N-Formimino-L-glutamate (R02288, EC 3.5.2.7). Catalysed by imidazolonepropionase: LK06_012045.
Step 4: N-Formimino-L-glutamate => N-Formyl-L-glutamate. Reaction R02286. No gene is listed for this step.
Step 5: N-Formyl-L-glutamate => L-Glutamate. Reaction R00525. No gene is listed for this step.

Reaction sequence 3 (genes listed for only part of it)
Step 1: L-Glutamate + L-Cysteine => gamma-L-Glutamyl-L-cysteine. ATP + L-Glutamate + L-Cysteine <=> ADP + Orthophosphate + gamma-L-Glutamyl-L-cysteine (R00894, EC 6.3.2.2). Catalysed by glutamate---cysteine ligase: LK06_001535.
Step 2: New starting compound: L-Histidine => Hercynine. L-Histidine + 3 S-Adenosyl-L-methionine + H+ <=> Hercynine + 3 S-Adenosyl-L-homocysteine (R01169, EC 2.1.1.44). Catalysed by L-histidine Nalpha-methyltransferase: LK06_001550.
Step 3: gamma-L-Glutamyl-L-cysteine + Hercynine => gamma-L-Glutamyl-S-(hercyn-2-yl)-L-cysteine S-oxide. Hercynine + gamma-L-Glutamyl-L-cysteine + Oxygen <=> gamma-L-Glutamyl-S-(hercyn-2-yl)-L-cysteine S-oxide + H2O (R11013, EC 1.14.99.50). Catalysed by gamma-glutamyl hercynylcysteine S-oxide synthase: LK06_001540.
Step 4: gamma-L-Glutamyl-S-(hercyn-2-yl)-L-cysteine S-oxide => S-(Hercyn-2-yl)-L-cysteine S-oxide. gamma-L-Glutamyl-S-(hercyn-2-yl)-L-cysteine S-oxide + H2O <=> S-(Hercyn-2-yl)-L-cysteine S-oxide + L-Glutamate (R11021, EC 3.5.1.118). Catalysed by gamma-glutamyl hercynylcysteine S-oxide hydrolase: LK06_001545.
Step 5: S-(Hercyn-2-yl)-L-cysteine S-oxide => Ergothioneine. Reaction R11023. No gene is listed for this step.

Further reactions
- Imidazole-4-acetaldehyde => Imidazole-4-acetate. Imidazole-4-acetaldehyde + NAD+ + H2O <=> Imidazole-4-acetate + NADH + H+ (R04065, EC 1.2.1.3). Catalysed by aldehyde dehydrogenase (NAD+): LK06_013825, LK06_005360, LK06_020725, LK06_008545.

The pathway described above: Histidine metabolism - Streptomyces pluripotens
KEGG pathway splu00340
Class: Metabolism > Amino acid metabolism

Modules complete in this genome
- Histidine biosynthesis, PRPP => histidine (M00026)
